# Other types of O-glycan biosynthesis - Microbacterium betulae
KEGG pathway mbet00514
Organism: Microbacterium betulae (Prokaryotes > Bacteria > Actinomycetota > Microbacterium)
Genes are placed on KEGG's reference pathway by orthology. The organism may not use every step.
Class: Metabolism > Glycan biosynthesis and metabolism

Reactions:
* Dolichyl phosphate D-mannose + [Protein]-L-serine <=> Dolichyl phosphate + G13027 (R07620, EC 2.4.1.109). Catalysed by dolichyl-phosphate-mannose-protein mannosyltransferase: N8K70_06470.
